Propanoyl-CoA degradation in Crotophaga sulcirostris

Class: Metabolic intermediate metabolism. Proteins placed by automatic annotation (unreviewed entries).

Sub-pathway: succinyl-CoA from propanoyl-CoA
Step 1 of 3: propionyl-CoA carboxylase (EC 6.4.1.3). Genes: Pcca (CROSUL_R02516, A0A7K5HM48)
  propanoyl-CoA + hydrogencarbonate + ATP = (S)-methylmalonyl-CoA + ADP + phosphate + H(+) [RHEA:23720]
  butanoyl-CoA + hydrogencarbonate + ATP = (2S)-ethylmalonyl-CoA + ADP + phosphate + H(+) [RHEA:59520]
